Lysosome - Sarcophilus harrisii (Tasmanian devil)
KEGG pathway shr04142
Organism: Sarcophilus harrisii (Tasmanian devil) (Eukaryotes > Animals > Mammals > other Metatheria)
Genes are placed on KEGG's reference pathway by orthology. The organism may not use every step.
Class: Cellular Processes > Transport and catabolism

Lysosomes are membrane-delimited organelles in animal cells serving as the cell's main digestive compartment to which all sorts of macromolecules are delivered for degradation. They contain more than 40 hydrolases in an acidic environment (pH of about 5). After synthesis in the ER, lysosomal enzymes are decorated with mannose-6-phosphate residues, which are recognized by mannose-6-phosphate receptors in the trans-Golgi network. They are packaged into clathrin-coated vesicles and are transported to late endosomes. Substances for digestion are acquired by the lysosomes via a series of processes including endocytosis, phagocytosis, and autophagy.

## Genes
* 100913383: cathepsin L1-like [K01365; EC 3.4.22.15]
* AP1M1 (100913483): AP-1 complex subunit mu-1 isoform X1 [K12393]
* ATP6V0D2 (100913849): V-type proton ATPase subunit d 2 [K02146]
* CTSC (100914125): dipeptidyl peptidase 1 [K01275; EC 3.4.14.1]
* GAA (100914209): lysosomal alpha-glucosidase isoform X1 [K12316; EC 3.2.1.20]
* ENTPD4 (100914260): ectonucleoside triphosphate diphosphohydrolase 4 isoform X1 [K12305; EC 3.6.1.6]
* LITAF (100914625): lipopolysaccharide-induced tumor necrosis factor-alpha factor isoform X2 [K19363]
* AP1S2 (100914815): AP-1 complex subunit sigma-2 isoform X1 [K12394]
* MEAK7 (100914951): MTOR-associated protein MEAK7 isoform X3 [K27947]
* AP4S1 (100915198): AP-4 complex subunit sigma-1 [K12403]
* 100915300: lysosomal protective protein-like [K13289; EC 3.4.16.5]
* GALC (100915302): galactocerebrosidase isoform X1 [K01202; EC 3.2.1.46]
* HYAL3 (100915487): hyaluronidase-3 isoform X1 [K01197; EC 3.2.1.35]
* MANBA (100915712): beta-mannosidase [K01192; EC 3.2.1.25]
* GUSB (100915951): beta-glucuronidase isoform X1 [K01195; EC 3.2.1.31]
* 100916007: hyaluronidase-1 [K01197; EC 3.2.1.35]
* AP1S1 (100916131): AP-1 complex subunit sigma-1A isoform X1 [K12394]
* 100916272: hyaluronidase-1 [K01197; EC 3.2.1.35]
* NAGPA (100916276): N-acetylglucosamine-1-phosphodiester alpha-N-acetylglucosaminidase [K01125; EC 3.1.4.45]
* ACP2 (100916495): lysosomal acid phosphatase [K14410; EC 3.1.3.2]
* AP3M1 (100916496): AP-3 complex subunit mu-1 [K12398]
* HYAL2 (100916534): hyaluronidase-2 [K01197; EC 3.2.1.35]
* SMPD1 (100916633): sphingomyelin phosphodiesterase [K12350; EC 3.1.4.12]
* DNASE2B (100917174): deoxyribonuclease-2-beta [K01158; EC 3.1.22.1]
* CTSS (100917184): cathepsin S [K01368; EC 3.4.22.27]
* GNPTAB (100917351): N-acetylglucosamine-1-phosphotransferase subunits alpha/beta isoform X1 [K08239; EC 2.7.8.17]
* CTSK (100917440): cathepsin K [K01371; EC 3.4.22.38]
* ABCA2 (100917638): ATP-binding cassette sub-family A member 2 isoform X1 [K05642]
* PPT1 (100917850): palmitoyl-protein thioesterase 1 [K01074; EC 3.1.2.22]
* CLN3 (100917923): battenin isoform X1 [K12389]
* TCIRG1 (100917978): V-type proton ATPase 116 kDa subunit a [K02154]
* AP3D1 (100918093): AP-3 complex subunit delta-1 isoform X1 [K12396]
* TPP1 (100918462): tripeptidyl-peptidase 1 [K01279; EC 3.4.14.9]
* NCOA7 (100918554): nuclear receptor coactivator 7 isoform X1 [K25442]
* ATP6V0B (100918992): V-type proton ATPase 21 kDa proteolipid subunit [K03661]
* CD164 (100919168): sialomucin core protein 24 isoform X1 [K06546]
* PLA2G15 (100919470): group XV phospholipase A2 [K06129; EC 3.1.1.5]
* ATP6V0A1 (100919520): V-type proton ATPase 116 kDa subunit a isoform X1 [K02154]
* LAPTM5 (100919588): lysosomal-associated transmembrane protein 5 [K12387]
* GBA1 (100919688): lysosomal acid glucosylceramidase [K01201; EC 3.2.1.45]
* 100919759: tissue alpha-L-fucosidase [K01206; EC 3.2.1.51]
* NAGLU (100919780): alpha-N-acetylglucosaminidase [K01205; EC 3.2.1.50]
* HEXB (100919829): beta-hexosaminidase subunit beta [K12373; EC 3.2.1.52]
* 100920054: hyaluronidase-4-like [K01197; EC 3.2.1.35]
* LAMP1 (100920201): lysosome-associated membrane glycoprotein 1 [K06528]
* GM2A (100920343): ganglioside GM2 activator [K12383]
* SLC11A1 (100920378): natural resistance-associated macrophage protein 1 [K12347]
* AP4M1 (100920384): AP-4 complex subunit mu-1 isoform X1 [K12402]
* LAPTM4A (100920431): lysosomal-associated transmembrane protein 4A [K12387]
* CTSB (100920513): cathepsin B isoform X1 [K01363; EC 3.4.22.1]
* CLTCL1 (100920538): clathrin heavy chain 2 isoform X1 [K04646]
* ACP5 (100920615): tartrate-resistant acid phosphatase type 5 isoform X1 [K14379; EC 3.1.3.2]
* SLC17A5 (100920643): sialin [K12301]
* AP4B1 (100921355): AP-4 complex subunit beta-1 [K12401]
* GLB1 (100921364): beta-galactosidase isoform X1 [K12309; EC 3.2.1.23]
* SORT1 (100921440): sortilin isoform X1 [K12388]
* DMXL1 (100921671): dmX-like protein 1 isoform X1 [K24155]
* IDUA (100921889): alpha-L-iduronidase isoform X1 [K01217; EC 3.2.1.76]
* CD63 (100921976): CD63 antigen [K06497]
* AP1S3 (100922303): AP-1 complex subunit sigma-3 [K12395]
* AP3M2 (100922604): AP-3 complex subunit mu-2 [K12398]
* CD68 (100923517): macrosialin [K06501]
* LGMN (100923637): legumain [K01369; EC 3.4.22.34]
* GGA1 (100924062): ADP-ribosylation factor-binding protein GGA1 [K12404]
* ATP6AP1 (100924079): V-type proton ATPase subunit S1 [K03662]
* AP3S1 (100924103): AP-3 complex subunit sigma-1 isoform X1 [K12399]
* ATP6V0C (100924463): V-type proton ATPase 16 kDa proteolipid subunit [K02155]
* SCARB2 (100924600): lysosome membrane protein 2 [K12384]
* 100925107: hyaluronidase-1 [K01197; EC 3.2.1.35]
* AP1G1 (100925141): AP-1 complex subunit gamma-1 isoform X1 [K12391]
* GNS (100925460): N-acetylglucosamine-6-sulfatase [K01137; EC 3.1.6.14]
* 100925836: prosaposin [K12382]
* NAGA (100925898): alpha-N-acetylgalactosaminidase [K01204; EC 3.2.1.49]
* NPC2 (100926260): NPC intracellular cholesterol transporter 2 [K13443]
* CTSH (100926518): pro-cathepsin H [K01366; EC 3.4.22.16]
* FUCA2 (100926575): plasma alpha-L-fucosidase [K01206; EC 3.2.1.51]
* 100926676: hyaluronidase PH-20 [K01197; EC 3.2.1.35]
* CLTA (100926895): clathrin light chain A isoform X1 [K04644]
* IGF2R (100926926): cation-independent mannose-6-phosphate receptor [K06564]
* 100926947: heparan-alpha-glucosaminide N-acetyltransferase-like [K10532; EC 2.3.1.78]
* AP1G2 (100926953): AP-1 complex subunit gamma-like 2 isoform X1 [K12391]
* AP1M2 (100926975): AP-1 complex subunit mu-2 isoform X2 [K12393]
* SLC11A2 (100927191): natural resistance-associated macrophage protein 2 [K21398]
* CTSZ (100927306): cathepsin Z [K08568; EC 3.4.18.1]
* DNASE2 (100927318): deoxyribonuclease-2-alpha isoform X1 [K01158; EC 3.1.22.1]
* CTSF (100927375): cathepsin F [K01373; EC 3.4.22.41]
* ASAH1 (100927628): acid ceramidase isoform X1 [K12348; EC 3.5.1.23]
* WDR7 (100927741): WD repeat-containing protein 7 isoform X1 [K24738]
* AP1B1 (100927921): AP-1 complex subunit beta-1 isoform X1 [K12392]
* MCOLN1 (100928178): mucolipin-1 isoform X1 [K04992]
* ATP6V0D1 (100928254): V-type proton ATPase subunit d 1 isoform X1 [K02146]
* CTSO (100928401): cathepsin O [K01374; EC 3.4.22.42]
* AP3B1 (100928605): AP-3 complex subunit beta-1 isoform X2 [K12397]
* NAPSA (100928633): napsin-A [K08565; EC 3.4.23.-]
* MFSD8 (100928916): major facilitator superfamily domain-containing protein 8 [K12307]
* GLA (100928928): alpha-galactosidase A [K01189; EC 3.2.1.22]
* GGA3 (100929329): ADP-ribosylation factor-binding protein GGA3 isoform X1 [K12404]
* 100929612: AP-3 complex subunit sigma-2 [K12399]
* CTSW (100929775): cathepsin W [K08569; EC 3.4.22.-]
* AGA (100930206): N(4)-(beta-N-acetylglucosaminyl)-L-asparaginase [K01444; EC 3.5.1.26]
* AP3B2 (100930208): AP-3 complex subunit beta-2 [K12397]
* HGSNAT (100930224): heparan-alpha-glucosaminide N-acetyltransferase [K10532; EC 2.3.1.78]
* LIPA (100930405): lysosomal acid lipase/cholesteryl ester hydrolase [K01052; EC 3.1.1.13]
* MAN2B1 (100930413): lysosomal alpha-mannosidase [K12311; EC 3.2.1.24]
* LAPTM4B (100930421): lysosomal-associated transmembrane protein 4B [K12387]
* M6PR (100930453): cation-dependent mannose-6-phosphate receptor [K10089]
* NEU1 (100930623): sialidase-1 isoform X1 [K01186; EC 3.2.1.18]
* ARSA (100930631): arylsulfatase A isoform X1 [K01134; EC 3.1.6.8]
* CLN5 (100930872): ceroid-lipofuscinosis neuronal protein 5 [K12390]
* GGA2 (100931029): ADP-ribosylation factor-binding protein GGA2 [K12404]
* ATP6V1H (100931636): V-type proton ATPase subunit H isoform X1 [K02144]
* ABCB9 (100931729): ATP-binding cassette sub-family B member 9 isoform X1 [K05656]
* ARSB (100931900): arylsulfatase B [K01135; EC 3.1.6.12]
* SGSH (100932279): N-sulphoglucosamine sulphohydrolase [K01565; EC 3.10.1.1]
* IDS (100932918): iduronate 2-sulfatase [K01136; EC 3.1.6.13]
* 100933026: lysosomal alpha-glucosidase [K12316; EC 3.2.1.20]
* ARSG (100933227): arylsulfatase G isoform X1 [K12381; EC 3.1.6.-]
* HEXA (100933252): beta-hexosaminidase subunit alpha [K12373; EC 3.2.1.52]
* PPT2 (100933490): lysosomal thioesterase PPT2 [K01074; EC 3.1.2.22]
* CLTB (100933527): clathrin light chain B isoform X2 [K04645]
* 100933548: cathepsin L1 [K01365; EC 3.4.22.15]
* LAMP2 (100933608): lysosome-associated membrane glycoprotein 2 isoform X2 [K06528]
* CTSA (100933780): lysosomal protective protein [K13289; EC 3.4.16.5]
* GALNS (100933785): N-acetylgalactosamine-6-sulfatase isoform X1 [K01132; EC 3.1.6.4]
* 100933802: cathepsin L1 [K01365; EC 3.4.22.15]
* CTSE (100934264): cathepsin E [K01382; EC 3.4.23.34]
* AP4E1 (100934558): AP-4 complex subunit epsilon-1 [K12400]
* NPC1 (100934668): NPC intracellular cholesterol transporter 1 isoform X1 [K12385]
* ATP6V0A4 (100934805): V-type proton ATPase 116 kDa subunit a [K02154]
* GNPTG (100935201): N-acetylglucosamine-1-phosphotransferase subunit gamma [K10087]
* DMXL2 (100935340): dmX-like protein 2 isoform X1 [K24155]
* CLTC (100935396): clathrin heavy chain 1 isoform X1 [K04646]
* PSAP (105749151): prosaposin isoform X1 [K12382]
* ATP6V0A2 (105749382): V-type proton ATPase 116 kDa subunit a [K02154]
* LAMP3 (105750047): lysosome-associated membrane glycoprotein 3 isoform X4 [K06562]
* SUMF1 (111719439): formylglycine-generating enzyme isoform X1 [K13444; EC 1.8.3.7]
* 116422552: N-acetylglucosamine-6-sulfatase-like [K01137; EC 3.1.6.14]
* 116423468: ganglioside GM2 activator-like [K12383]

## Compounds on the reference map, across all species
ATP; ADP; D-Mannose; D-Mannose 6-phosphate

## Related pathways
* Other glycan degradation; Glycosaminoglycan degradation; SNARE interactions in vesicular transport; Autophagy - animal; Endocytosis
